Fatty acid biosynthesis - Mucilaginibacter celer
KEGG pathway muh00061
Organism: Mucilaginibacter celer (Prokaryotes > Bacteria > Bacteroidota > Mucilaginibacter)
The steps and any description are KEGG's general ones. This genome's genes are matched to them by orthology.
Class: Metabolism > Lipid metabolism

[Fatty acid biosynthesis, elongation (module M00083, complete in this genome)]
1) Acetyl-[acyl-carrier protein] + Malonyl-[acyl-carrier protein] => Acetoacetyl-[acp]. Acetyl-[acyl-carrier protein] + Malonyl-[acyl-carrier protein] <=> Acetoacetyl-[acp] + CO2 + Acyl-carrier protein (R04355, EC 2.3.1.179, 2.3.1.41). Catalysed by 3-oxoacyl-[acyl-carrier-protein] synthase I: HYN43_023225, HYN43_023255; 3-oxoacyl-[acyl-carrier-protein] synthase II: fabF (HYN43_025630), fabF (HYN43_014665), HYN43_023280.
2) Acetoacetyl-[acp] <=> (3R)-3-Hydroxybutanoyl-[acyl-carrier protein]. (3R)-3-Hydroxybutanoyl-[acyl-carrier protein] + NADP+ <=> Acetoacetyl-[acp] + NADPH + H+ (R04533, EC 1.1.1.100). Catalysed by 3-oxoacyl-[acyl-carrier protein] reductase: HYN43_026685, HYN43_026690, HYN43_020885, HYN43_010255, fabG (HYN43_023220), HYN43_023435, fabG (HYN43_028505), HYN43_020785.
3) (3R)-3-Hydroxybutanoyl-[acyl-carrier protein] <=> But-2-enoyl-[acyl-carrier protein]. (3R)-3-Hydroxybutanoyl-[acyl-carrier protein] <=> But-2-enoyl-[acyl-carrier protein] + H2O (R04428, EC 4.2.1.59). Catalysed by 3-hydroxyacyl-[acyl-carrier-protein] dehydratase: HYN43_023300; UDP-3-O-[3-hydroxymyristoyl] N-acetylglucosamine deacetylase / 3-hydroxyacyl-[acyl-carrier-protein] dehydratase: HYN43_024345.
4) But-2-enoyl-[acyl-carrier protein] <=> Butyryl-[acp]. Butyryl-[acp] + NAD+ <=> But-2-enoyl-[acyl-carrier protein] + NADH + H+ (R04429, EC 1.3.1.9). Catalysed by enoyl-[acyl-carrier protein] reductase I: HYN43_000170. Alternatively: Butyryl-[acp] + NADP+ <=> But-2-enoyl-[acyl-carrier protein] + NADPH + H+ (R04430, EC 1.3.1.10). Catalysed by enoyl-[acyl-carrier protein] reductase I: HYN43_000170.
5) Butyryl-[acp] + Malonyl-[acyl-carrier protein] => 3-Oxohexanoyl-[acp]. Butyryl-[acp] + Malonyl-[acyl-carrier protein] <=> 3-Oxohexanoyl-[acp] + CO2 + Acyl-carrier protein (R04952, EC 2.3.1.179, 2.3.1.41). Catalysed by 3-oxoacyl-[acyl-carrier-protein] synthase I: HYN43_023225, HYN43_023255; 3-oxoacyl-[acyl-carrier-protein] synthase II: fabF, HYN43_023280.
6) 3-Oxohexanoyl-[acp] <=> (3R)-3-Hydroxyhexanoyl-[acyl-carrier protein]. (3R)-3-Hydroxyhexanoyl-[acyl-carrier protein] + NADP+ <=> 3-Oxohexanoyl-[acp] + NADPH + H+ (R04953, EC 1.1.1.100). Catalysed by 3-oxoacyl-[acyl-carrier protein] reductase: HYN43_026685, HYN43_026690, HYN43_020885, HYN43_010255, fabG, HYN43_023435, HYN43_020785.
7) (3R)-3-Hydroxyhexanoyl-[acyl-carrier protein] <=> trans-Hex-2-enoyl-[acp]. (3R)-3-Hydroxyhexanoyl-[acyl-carrier protein] <=> trans-Hex-2-enoyl-[acp] + H2O (R04954, EC 4.2.1.59). Catalysed by 3-hydroxyacyl-[acyl-carrier-protein] dehydratase: HYN43_023300; UDP-3-O-[3-hydroxymyristoyl] N-acetylglucosamine deacetylase / 3-hydroxyacyl-[acyl-carrier-protein] dehydratase: HYN43_024345.
8) trans-Hex-2-enoyl-[acp] <=> Hexanoyl-[acp]. Hexanoyl-[acp] + NAD+ <=> trans-Hex-2-enoyl-[acp] + NADH + H+ (R04955, EC 1.3.1.9). Catalysed by enoyl-[acyl-carrier protein] reductase I: HYN43_000170. Alternatively: Hexanoyl-[acp] + NADP+ <=> trans-Hex-2-enoyl-[acp] + NADPH + H+ (R04956, EC 1.3.1.10). Catalysed by enoyl-[acyl-carrier protein] reductase I: HYN43_000170.
9) Hexanoyl-[acp] + Malonyl-[acyl-carrier protein] => 3-Oxooctanoyl-[acp]. Hexanoyl-[acp] + Malonyl-[acyl-carrier protein] <=> 3-Oxooctanoyl-[acp] + CO2 + Acyl-carrier protein (R04957, EC 2.3.1.179, 2.3.1.41). Catalysed by 3-oxoacyl-[acyl-carrier-protein] synthase I: HYN43_023225, HYN43_023255; 3-oxoacyl-[acyl-carrier-protein] synthase II: fabF, HYN43_023280.
10) 3-Oxooctanoyl-[acp] <=> (3R)-3-Hydroxyoctanoyl-[acyl-carrier protein]. (3R)-3-Hydroxyoctanoyl-[acyl-carrier protein] + NADP+ <=> 3-Oxooctanoyl-[acp] + NADPH + H+ (R04536, EC 1.1.1.100). Catalysed by 3-oxoacyl-[acyl-carrier protein] reductase: HYN43_026685, HYN43_026690, HYN43_020885, HYN43_010255, fabG, HYN43_023435, HYN43_020785.
11) (3R)-3-Hydroxyoctanoyl-[acyl-carrier protein] <=> trans-Oct-2-enoyl-[acp]. (3R)-3-Hydroxyoctanoyl-[acyl-carrier protein] <=> trans-Oct-2-enoyl-[acp] + H2O (R04537, EC 4.2.1.59). Catalysed by 3-hydroxyacyl-[acyl-carrier-protein] dehydratase: HYN43_023300; UDP-3-O-[3-hydroxymyristoyl] N-acetylglucosamine deacetylase / 3-hydroxyacyl-[acyl-carrier-protein] dehydratase: HYN43_024345.
12) trans-Oct-2-enoyl-[acp] <=> Octanoyl-[acp]. Octanoyl-[acp] + NAD+ <=> trans-Oct-2-enoyl-[acp] + NADH + H+ (R04958, EC 1.3.1.9). Catalysed by enoyl-[acyl-carrier protein] reductase I: HYN43_000170. Alternatively: Octanoyl-[acp] + NADP+ <=> trans-Oct-2-enoyl-[acp] + NADPH + H+ (R04959, EC 1.3.1.10). Catalysed by enoyl-[acyl-carrier protein] reductase I: HYN43_000170.
13) Octanoyl-[acp] + Malonyl-[acyl-carrier protein] => 3-Oxodecanoyl-[acp]. Octanoyl-[acp] + Malonyl-[acyl-carrier protein] <=> 3-Oxodecanoyl-[acp] + CO2 + Acyl-carrier protein (R04960, EC 2.3.1.179, 2.3.1.41). Catalysed by 3-oxoacyl-[acyl-carrier-protein] synthase I: HYN43_023225, HYN43_023255; 3-oxoacyl-[acyl-carrier-protein] synthase II: fabF, HYN43_023280.
14) 3-Oxodecanoyl-[acp] <=> (3R)-3-Hydroxydecanoyl-[acyl-carrier protein]. (3R)-3-Hydroxydecanoyl-[acyl-carrier protein] + NADP+ <=> 3-Oxodecanoyl-[acp] + NADPH (R04534, EC 1.1.1.100). Catalysed by 3-oxoacyl-[acyl-carrier protein] reductase: HYN43_026685, HYN43_026690, HYN43_020885, HYN43_010255, fabG, HYN43_023435, HYN43_020785.
15) (3R)-3-Hydroxydecanoyl-[acyl-carrier protein] <=> trans-Dec-2-enoyl-[acp]. (3R)-3-Hydroxydecanoyl-[acyl-carrier protein] <=> trans-Dec-2-enoyl-[acp] + H2O (R04535, EC 4.2.1.59). Catalysed by 3-hydroxyacyl-[acyl-carrier-protein] dehydratase: HYN43_023300; UDP-3-O-[3-hydroxymyristoyl] N-acetylglucosamine deacetylase / 3-hydroxyacyl-[acyl-carrier-protein] dehydratase: HYN43_024345.
16) trans-Dec-2-enoyl-[acp] <=> Decanoyl-[acp]. Decanoyl-[acp] + NAD+ <=> trans-Dec-2-enoyl-[acp] + NADH + H+ (R04961, EC 1.3.1.9). Catalysed by enoyl-[acyl-carrier protein] reductase I: HYN43_000170. Alternatively: Decanoyl-[acp] + NADP+ <=> trans-Dec-2-enoyl-[acp] + NADPH + H+ (R04962, EC 1.3.1.10). Catalysed by enoyl-[acyl-carrier protein] reductase I: HYN43_000170.
17) Decanoyl-[acp] + Malonyl-[acyl-carrier protein] => 3-Oxododecanoyl-[acp]. Decanoyl-[acp] + Malonyl-[acyl-carrier protein] <=> 3-Oxododecanoyl-[acp] + CO2 + Acyl-carrier protein (R04963, EC 2.3.1.179, 2.3.1.41). Catalysed by 3-oxoacyl-[acyl-carrier-protein] synthase I: HYN43_023225, HYN43_023255; 3-oxoacyl-[acyl-carrier-protein] synthase II: fabF, HYN43_023280.
18) 3-Oxododecanoyl-[acp] <=> (3R)-3-Hydroxydodecanoyl-[acyl-carrier protein]. (3R)-3-Hydroxydodecanoyl-[acyl-carrier protein] + NADP+ <=> 3-Oxododecanoyl-[acp] + NADPH + H+ (R04964, EC 1.1.1.100). Catalysed by 3-oxoacyl-[acyl-carrier protein] reductase: HYN43_026685, HYN43_026690, HYN43_020885, HYN43_010255, fabG, HYN43_023435, HYN43_020785.
19) (3R)-3-Hydroxydodecanoyl-[acyl-carrier protein] <=> trans-Dodec-2-enoyl-[acp]. (3R)-3-Hydroxydodecanoyl-[acyl-carrier protein] <=> trans-Dodec-2-enoyl-[acp] + H2O (R04965, EC 4.2.1.59). Catalysed by 3-hydroxyacyl-[acyl-carrier-protein] dehydratase: HYN43_023300; UDP-3-O-[3-hydroxymyristoyl] N-acetylglucosamine deacetylase / 3-hydroxyacyl-[acyl-carrier-protein] dehydratase: HYN43_024345.
20) trans-Dodec-2-enoyl-[acp] <=> Dodecanoyl-[acyl-carrier protein]. Dodecanoyl-[acyl-carrier protein] + NAD+ <=> trans-Dodec-2-enoyl-[acp] + NADH + H+ (R04724, EC 1.3.1.9). Catalysed by enoyl-[acyl-carrier protein] reductase I: HYN43_000170. Alternatively: Dodecanoyl-[acyl-carrier protein] + NADP+ <=> trans-Dodec-2-enoyl-[acp] + NADPH + H+ (R04725, EC 1.3.1.10). Catalysed by enoyl-[acyl-carrier protein] reductase I: HYN43_000170.
21) Dodecanoyl-[acyl-carrier protein] + Malonyl-[acyl-carrier protein] => 3-Oxotetradecanoyl-[acp]. Dodecanoyl-[acyl-carrier protein] + Malonyl-[acyl-carrier protein] <=> 3-Oxotetradecanoyl-[acp] + CO2 + Acyl-carrier protein (R04726, EC 2.3.1.179, 2.3.1.41). Catalysed by 3-oxoacyl-[acyl-carrier-protein] synthase I: HYN43_023225, HYN43_023255; 3-oxoacyl-[acyl-carrier-protein] synthase II: fabF, HYN43_023280.
22) 3-Oxotetradecanoyl-[acp] <=> (3R)-3-Hydroxytetradecanoyl-[acyl-carrier protein]. (3R)-3-Hydroxytetradecanoyl-[acyl-carrier protein] + NADP+ <=> 3-Oxotetradecanoyl-[acp] + NADPH + H+ (R04566, EC 1.1.1.100). Catalysed by 3-oxoacyl-[acyl-carrier protein] reductase: HYN43_026685, HYN43_026690, HYN43_020885, HYN43_010255, fabG, HYN43_023435, HYN43_020785.
23) (3R)-3-Hydroxytetradecanoyl-[acyl-carrier protein] <=> trans-Tetradec-2-enoyl-[acp]. (3R)-3-Hydroxytetradecanoyl-[acyl-carrier protein] <=> trans-Tetradec-2-enoyl-[acp] + H2O (R04568, EC 4.2.1.59). Catalysed by 3-hydroxyacyl-[acyl-carrier-protein] dehydratase: HYN43_023300; UDP-3-O-[3-hydroxymyristoyl] N-acetylglucosamine deacetylase / 3-hydroxyacyl-[acyl-carrier-protein] dehydratase: HYN43_024345.
24) trans-Tetradec-2-enoyl-[acp] <=> Tetradecanoyl-[acp]. Tetradecanoyl-[acp] + NAD+ <=> trans-Tetradec-2-enoyl-[acp] + NADH + H+ (R04966, EC 1.3.1.9). Catalysed by enoyl-[acyl-carrier protein] reductase I: HYN43_000170. Alternatively: Tetradecanoyl-[acp] + NADP+ <=> trans-Tetradec-2-enoyl-[acp] + NADPH + H+ (R04967, EC 1.3.1.10). Catalysed by enoyl-[acyl-carrier protein] reductase I: HYN43_000170.
25) Tetradecanoyl-[acp] + Malonyl-[acyl-carrier protein] => 3-Oxohexadecanoyl-[acp]. Tetradecanoyl-[acp] + Malonyl-[acyl-carrier protein] <=> 3-Oxohexadecanoyl-[acp] + CO2 + Acyl-carrier protein (R04968, EC 2.3.1.179, 2.3.1.41). Catalysed by 3-oxoacyl-[acyl-carrier-protein] synthase I: HYN43_023225, HYN43_023255; 3-oxoacyl-[acyl-carrier-protein] synthase II: fabF, HYN43_023280.
26) 3-Oxohexadecanoyl-[acp] <=> (3R)-3-Hydroxypalmitoyl-[acyl-carrier protein]. (3R)-3-Hydroxypalmitoyl-[acyl-carrier protein] + NADP+ <=> 3-Oxohexadecanoyl-[acp] + NADPH + H+ (R04543, EC 1.1.1.100). Catalysed by 3-oxoacyl-[acyl-carrier protein] reductase: HYN43_026685, HYN43_026690, HYN43_020885, HYN43_010255, fabG, HYN43_023435, HYN43_020785.
27) (3R)-3-Hydroxypalmitoyl-[acyl-carrier protein] <=> trans-Hexadec-2-enoyl-[acp]. (3R)-3-Hydroxypalmitoyl-[acyl-carrier protein] <=> trans-Hexadec-2-enoyl-[acp] + H2O (R04544, EC 4.2.1.59). Catalysed by 3-hydroxyacyl-[acyl-carrier-protein] dehydratase: HYN43_023300; UDP-3-O-[3-hydroxymyristoyl] N-acetylglucosamine deacetylase / 3-hydroxyacyl-[acyl-carrier-protein] dehydratase: HYN43_024345.
28) trans-Hexadec-2-enoyl-[acp] <=> Hexadecanoyl-[acp]. Hexadecanoyl-[acp] + NAD+ <=> trans-Hexadec-2-enoyl-[acp] + NADH + H+ (R04969, EC 1.3.1.9). Catalysed by enoyl-[acyl-carrier protein] reductase I: HYN43_000170. Alternatively: Hexadecanoyl-[acp] + NADP+ <=> trans-Hexadec-2-enoyl-[acp] + NADPH + H+ (R04970, EC 1.3.1.10). Catalysed by enoyl-[acyl-carrier protein] reductase I: HYN43_000170.

[Fatty acid biosynthesis, initiation (module M00082, complete in this genome)]
1) Acetyl-CoA <=> Malonyl-CoA. ATP + Acetyl-CoA + HCO3- <=> ADP + Orthophosphate + Malonyl-CoA (R00742, EC 6.4.1.2). Catalysed by acetyl-CoA carboxylase, biotin carboxylase subunit: accC (HYN43_025700), accC (HYN43_006915); acetyl-CoA carboxylase carboxyl transferase subunit alpha: HYN43_019395; acetyl-CoA carboxylase carboxyl transferase subunit beta: HYN43_010880; acetyl-CoA carboxylase biotin carboxyl carrier protein: accB (HYN43_025705).
2) Malonyl-CoA => Malonyl-[acyl-carrier protein]. Malonyl-CoA + Acyl-carrier protein <=> CoA + Malonyl-[acyl-carrier protein] (R01626, EC 2.3.1.39). Catalysed by [acyl-carrier-protein] S-malonyltransferase: fabD (HYN43_026475).
3) From the substrate of step 1: Acetyl-CoA => Acetyl-[acyl-carrier protein]. Reaction R01624. No gene is listed for this step.
4) Acetyl-[acyl-carrier protein] + Malonyl-[acyl-carrier protein] => Acetoacetyl-[acp]. Reaction R04355 (HYN43_023225, HYN43_023255, fabF, HYN43_023280), as in step 1 of module M00083.
- Alternative to steps 3-4: Acetyl-CoA + Malonyl-[acyl-carrier protein] => Acetoacetyl-[acp]. Acetyl-CoA + Malonyl-[acyl-carrier protein] <=> Acetoacetyl-[acp] + CoA + CO2 (R10707, EC 2.3.1.180). Catalysed by 3-oxoacyl-[acyl-carrier-protein] synthase III: fabH (HYN43_025710), HYN43_018850, HYN43_018860, fabH (HYN43_014870).

[Further reactions]
- Hexadecanoic acid => Palmitoyl-CoA. ATP + Hexadecanoic acid + CoA <=> AMP + Palmitoyl-CoA + Diphosphate (R01280, EC 6.2.1.3). Catalysed by long-chain-fatty-acid---CoA ligase: HYN43_012635.
- Acyl-[acyl-carrier protein] + Malonyl-[acyl-carrier protein] => 3-Oxoacyl-[acyl-carrier protein]. Acyl-[acyl-carrier protein] + Malonyl-[acyl-carrier protein] <=> 3-Oxoacyl-[acyl-carrier protein] + CO2 + Acyl-carrier protein (R02768, EC 2.3.1.179, 2.3.1.41). Catalysed by 3-oxoacyl-[acyl-carrier-protein] synthase I: HYN43_023225, HYN43_023255; 3-oxoacyl-[acyl-carrier-protein] synthase II: fabF, HYN43_023280.
- 3-Oxoacyl-[acyl-carrier protein] <=> (3R)-3-Hydroxyacyl-[acyl-carrier protein]. (3R)-3-Hydroxyacyl-[acyl-carrier protein] + NADP+ <=> 3-Oxoacyl-[acyl-carrier protein] + NADPH + H+ (R02767, EC 1.1.1.100). Catalysed by 3-oxoacyl-[acyl-carrier protein] reductase: HYN43_026685, HYN43_026690, HYN43_020885, HYN43_010255, fabG, HYN43_023435, HYN43_020785.
- (3R)-3-Hydroxyacyl-[acyl-carrier protein] <=> trans-2,3-Dehydroacyl-[acyl-carrier protein]. (3R)-3-Hydroxyacyl-[acyl-carrier protein] <=> trans-2,3-Dehydroacyl-[acyl-carrier protein] + H2O (R10208, EC 4.2.1.59). Catalysed by 3-hydroxyacyl-[acyl-carrier-protein] dehydratase: HYN43_023300; UDP-3-O-[3-hydroxymyristoyl] N-acetylglucosamine deacetylase / 3-hydroxyacyl-[acyl-carrier-protein] dehydratase: HYN43_024345.
- trans-2,3-Dehydroacyl-[acyl-carrier protein] <=> Acyl-[acyl-carrier protein]. Acyl-[acyl-carrier protein] + NAD+ <=> trans-2,3-Dehydroacyl-[acyl-carrier protein] + NADH + H+ (R01403, EC 1.3.1.9). Catalysed by enoyl-[acyl-carrier protein] reductase I: HYN43_000170.
- trans-2,3-Dehydroacyl-[acyl-carrier protein] <=> Acyl-[acyl-carrier protein]. Acyl-[acyl-carrier protein] + NADP+ <=> trans-2,3-Dehydroacyl-[acyl-carrier protein] + NADPH + H+ (R01404, EC 1.3.1.10). Catalysed by enoyl-[acyl-carrier protein] reductase I: HYN43_000170.
- Hexadecanoyl-[acp] + Malonyl-[acyl-carrier protein] => 3-Oxostearoyl-[acp]. Hexadecanoyl-[acp] + Malonyl-[acyl-carrier protein] <=> 3-Oxostearoyl-[acp] + Acyl-carrier protein + CO2 (R07762, EC 2.3.1.179, 2.3.1.41). Catalysed by 3-oxoacyl-[acyl-carrier-protein] synthase I: HYN43_023225, HYN43_023255; 3-oxoacyl-[acyl-carrier-protein] synthase II: fabF, HYN43_023280.
- 3-Oxostearoyl-[acp] <=> (3R)-3-Hydroxyoctadecanoyl-[acyl-carrier protein]. 3-Oxostearoyl-[acp] + NADPH + H+ <=> (3R)-3-Hydroxyoctadecanoyl-[acyl-carrier protein] + NADP+ (R07763, EC 1.1.1.100). Catalysed by 3-oxoacyl-[acyl-carrier protein] reductase: HYN43_026685, HYN43_026690, HYN43_020885, HYN43_010255, fabG, HYN43_023435, HYN43_020785.
- (3R)-3-Hydroxyoctadecanoyl-[acyl-carrier protein] <=> (2E)-Octadecenoyl-[acp]. (3R)-3-Hydroxyoctadecanoyl-[acyl-carrier protein] <=> (2E)-Octadecenoyl-[acp] + H2O (R07764, EC 2.3.1.-, 4.2.1.-). Catalysed by 3-hydroxyacyl-[acyl-carrier-protein] dehydratase: HYN43_023300.
- (2E)-Octadecenoyl-[acp] <=> Octadecanoyl-[acyl-carrier protein]. (2E)-Octadecenoyl-[acp] + NADH + H+ <=> Octadecanoyl-[acyl-carrier protein] + NAD+ (R07765, EC 1.3.1.9). Catalysed by enoyl-[acyl-carrier protein] reductase I: HYN43_000170.
- Octadecanoyl-[acyl-carrier protein] => Oleoyl-[acyl-carrier protein]. Octadecanoyl-[acyl-carrier protein] + 2 Reduced ferredoxin + Oxygen + 2 H+ <=> Oleoyl-[acyl-carrier protein] + 2 Oxidized ferredoxin + 2 H2O (R03370, EC 1.14.19.2). Catalysed by acyl-[acyl-carrier protein] desaturase: HYN43_019440.
- Hexadecanoyl-[acp] => Hexadecenoyl-[acyl-carrier protein]. Hexadecanoyl-[acp] + 2 Reduced ferredoxin + Oxygen + 2 H+ <=> Hexadecenoyl-[acyl-carrier protein] + 2 Oxidized ferredoxin + 2 H2O (R08161, EC 1.14.19.2). Catalysed by acyl-[acyl-carrier protein] desaturase: HYN43_019440.
- Long-chain fatty acid => Long-chain acyl-CoA. ATP + Long-chain fatty acid + CoA <=> AMP + Diphosphate + Long-chain acyl-CoA (R00390, EC 6.2.1.3). Catalysed by long-chain-fatty-acid---CoA ligase: HYN43_012635.

[Other genes on the map]
- HYN43_025635: acyl carrier protein [K02078]
- HYN43_023230: acyl carrier protein [K02078]
- HYN43_023270: acyl carrier protein [K02078]

[Modules complete in this genome]
- beta-Oxidation, acyl-CoA synthesis (M00086)
- Fatty acid biosynthesis, initiation (M00082)
- Fatty acid biosynthesis, elongation (M00083)
